# Methane metabolism - Granulosicoccus antarcticus
KEGG pathway gai00680
Organism: Granulosicoccus antarcticus (Prokaryotes > Bacteria > other Gammaproteobacteria > Granulosicoccus)
Genes are placed on KEGG's reference pathway by orthology. The organism may not use every step.
Class: Metabolism > Energy metabolism

## Formaldehyde assimilation, serine pathway (module M00346, partly present)
Step 1: Glycine => L-Serine. 5,10-Methylenetetrahydrofolate + Glycine + H2O <=> Tetrahydrofolate + L-Serine (R00945, EC 2.1.2.1). Catalysed by glycine hydroxymethyltransferase: glyA2_1 (IMCC3135_12095), glyA2_2 (IMCC3135_23260).
Step 2: L-Serine => Hydroxypyruvate. L-Serine + Glyoxylate <=> Hydroxypyruvate + Glycine (R00588, EC 2.6.1.45). Catalysed by alanine-glyoxylate transaminase / serine-glyoxylate transaminase / serine-pyruvate transaminase: IMCC3135_03035, IMCC3135_14570.
Step 3: Hydroxypyruvate => D-Glycerate. D-Glycerate + NAD+ <=> Hydroxypyruvate + NADH + H+ (R01388, EC 1.1.1.29). Catalysed by glycerate dehydrogenase: hprA (IMCC3135_21075).
Step 4: D-Glycerate => 2-Phospho-D-glycerate. D-Glycerate + ATP <=> 2-Phospho-D-glycerate + ADP (R08572, EC 2.7.1.165). Catalysed by glycerate 2-kinase: IMCC3135_26335.
Step 5: 2-Phospho-D-glycerate <=> Phosphoenolpyruvate. 2-Phospho-D-glycerate <=> Phosphoenolpyruvate + H2O (R00658, EC 4.2.1.11). Catalysed by enolase 1/2/3: eno_1 (IMCC3135_16665), eno_3 (IMCC3135_23800).
Step 6: Phosphoenolpyruvate => Oxaloacetate. Reaction R00345. No gene is listed for this step.
Step 7: Oxaloacetate => (S)-Malate. (S)-Malate + NAD+ <=> Oxaloacetate + NADH + H+ (R00342, EC 1.1.1.37). Catalysed by malate dehydrogenase: mdh_1 (IMCC3135_24095).
Step 8: (S)-Malate => L-Malyl-CoA. Reaction R01256. No gene is listed for this step.
Step 9: L-Malyl-CoA => Glyoxylate. Reaction R00473. No gene is listed for this step.
Step 10: Glyoxylate => Glycine. Reaction R00588 (IMCC3135_03035, IMCC3135_14570), as in step 2 of module M00346.

## Formaldehyde assimilation, xylulose monophosphate pathway (module M00344, partly present)
Step 1: Formaldehyde => Glycerone. Reaction R01440. No gene is listed for this step.
Step 2: Glycerone => Glycerone phosphate. Reaction R01011. No gene is listed for this step.
Step 3: Glycerone phosphate <=> D-Fructose 1,6-bisphosphate. D-Fructose 1,6-bisphosphate <=> Glycerone phosphate + D-Glyceraldehyde 3-phosphate (R01068, EC 4.1.2.13). Catalysed by fructose-bisphosphate aldolase, class I: IMCC3135_10800; fructose-bisphosphate aldolase, class II: fba_1 (IMCC3135_21430), fba_2 (IMCC3135_33865); fructose-bisphosphate aldolase, class I: fbaB (IMCC3135_07480).
Step 4: D-Fructose 1,6-bisphosphate => D-Fructose 6-phosphate. D-Fructose 1,6-bisphosphate + H2O <=> D-Fructose 6-phosphate + Orthophosphate (R00762, EC 3.1.3.11). Catalysed by fructose-1,6-bisphosphatase I: fbp (IMCC3135_10320).

## Further reactions
* Acetate <=> Acetyl phosphate. ATP + Acetate <=> ADP + Acetyl phosphate (R00315, EC 2.7.2.1). Catalysed by acetate kinase: pduW (IMCC3135_23495), ackA (IMCC3135_27330).
* Acetyl phosphate <=> Acetyl-CoA. Acetyl-CoA + Orthophosphate <=> CoA + Acetyl phosphate (R00230, EC 2.3.1.8). Catalysed by phosphate acetyltransferase: pta_1 (IMCC3135_00605), eutD (IMCC3135_19985), pta_2 (IMCC3135_23490).
* Acetate <=> Acetyl-CoA. ATP + Acetate + CoA <=> AMP + Diphosphate + Acetyl-CoA (R00235, EC 6.2.1.1). Catalysed by acetyl-CoA synthetase: acsA_1 (IMCC3135_14885), acsA_3 (IMCC3135_26245).
* (2R)-3-Sulfolactate => 3-Sulfopyruvate. (2R)-3-Sulfolactate + NAD+ <=> 3-Sulfopyruvate + NADH + H+ (R07136, EC 1.1.1.37). Catalysed by malate dehydrogenase: mdh_1.
* 3-Sulfopyruvate => Sulfoacetaldehyde. 3-Sulfopyruvate <=> Sulfoacetaldehyde + CO2 (R05774, EC 4.1.1.79). Catalysed by sulfopyruvate decarboxylase subunit alpha: IMCC3135_26030; sulfopyruvate decarboxylase subunit beta: IMCC3135_26025.
* Trimethylamine => 2-(Methylthio)ethanesulfonate. Trimethylamine + Coenzyme M <=> 2-(Methylthio)ethanesulfonate + Dimethylamine (R09124, EC 2.1.1.250). Catalysed by trimethylamine---corrinoid protein Co-methyltransferase: IMCC3135_27710.
* 3-Phosphonooxypyruvate => O-Phospho-L-serine. O-Phospho-L-serine + 2-Oxoglutarate <=> 3-Phosphonooxypyruvate + L-Glutamate (R04173, EC 2.6.1.52). Catalysed by phosphoserine aminotransferase: serC (IMCC3135_25840).
* Methanol => Formaldehyde. Methanol + 2 Ferricytochrome cL <=> Formaldehyde + 2 Ferrocytochrome cL + 2 H+ (R01146, EC 1.1.2.10). Catalysed by lanthanide-dependent methanol dehydrogenase: moxF (IMCC3135_00470).
* L-Serine => 5,10-Methylenetetrahydromethanopterin. L-Serine + 5,6,7,8-Tetrahydromethanopterin <=> 5,10-Methylenetetrahydromethanopterin + Glycine + H2O (R09099, EC 2.1.2.1). Catalysed by glycine hydroxymethyltransferase: glyA2_1, glyA2_2.
* 2-Phospho-D-glycerate <=> 3-Phospho-D-glycerate (R01518, EC 5.4.2.12). Catalysed by 2,3-bisphosphoglycerate-independent phosphoglycerate mutase: gpmI (IMCC3135_32110).
* Formate => CO2. Formate + NAD+ <=> H+ + CO2 + NADH (R00519, EC 1.17.1.9). Catalysed by formate dehydrogenase iron-sulfur subunit: fdhB1 (IMCC3135_25245); formate dehydrogenase subunit gamma: fdnI (IMCC3135_25240); formate dehydrogenase beta subunit: nqo1 (IMCC3135_03585).
* Pyruvate => Phosphoenolpyruvate. ATP + Pyruvate + H2O <=> AMP + Phosphoenolpyruvate + Orthophosphate (R00199, EC 2.7.9.2). Catalysed by pyruvate, water dikinase: ppsA (IMCC3135_21340).
* Methylamine => Formaldehyde. Methylamine + H2O + 2 Amicyanin <=> Formaldehyde + Ammonia + 2 Reduced amicyanin + 2 H+ (R00606, EC 1.4.9.1). Catalysed by methylamine dehydrogenase light chain: aauA (IMCC3135_19700); methylamine dehydrogenase heavy chain: aauB (IMCC3135_19715).
* S-(Hydroxymethyl)glutathione => S-Formylglutathione. S-(Hydroxymethyl)glutathione + NAD+ <=> S-Formylglutathione + NADH + H+ (R06983, EC 1.1.1.284). Catalysed by S-(hydroxymethyl)glutathione dehydrogenase / alcohol dehydrogenase: flhA_2 (IMCC3135_23765).
* Methylamine => N-Methyl-L-glutamate. Methylamine + L-Glutamate <=> Ammonia + N-Methyl-L-glutamate (R01586, EC 2.1.1.21). Catalysed by methylamine---glutamate N-methyltransferase subunit A: purF_2 (IMCC3135_28045); methylamine---glutamate N-methyltransferase subunit C: gltB_3 (IMCC3135_28055).
* N-Methyl-L-glutamate => Formaldehyde. N-Methyl-L-glutamate + Acceptor + H2O <=> L-Glutamate + Formaldehyde + Reduced acceptor (R00609, EC 1.5.99.5). Catalysed by methylglutamate dehydrogenase subunit A: soxB_3 (IMCC3135_28025); methylglutamate dehydrogenase subunit B: soxD_3 (IMCC3135_28030); methylglutamate dehydrogenase subunit C: soxA_4 (IMCC3135_28035); methylglutamate dehydrogenase subunit D: IMCC3135_28040.

## Other genes on the map
* moxG (IMCC3135_09480): cytochrome c-L [K16255]
* IMCC3135_00390: hypothetical protein [K16259]
